NAD Metabolism in Collimonas pratensis Ter91
Subsystem of EMBL GEMs Collimonas pratensis Ter91, a genome-scale metabolic model of Collimonas pratensis Ter91. It holds 5 reactions and 4 genes.
The model file names no subsystems; reactions are grouped by the subsystem or pathway that their identifiers have in BiGG, VMH, KEGG or MetaCyc, so a group may be only a fragment of its pathway.

reaction | equation | compartment | EC | gene rule | PMID
NADS2: Nicotinate-mononucleotide adenylyltransferase | ATP + Deamino-NAD+ + L-Glutamine + H2O => AMP + L-Glutamate + H+ + NAD+ + Diphosphate | cytosol | 6.3.5.1 | WP_061939346.1 or WP_061943458.1 | -
NMNS: NMN synthetase | H+ + Nicotinamide + 5-Phospho-alpha-D-ribose 1-diphosphate => NMN + Diphosphate | cytosol | 2.4.2.12 | WP_061941025.1 | -
NMNHYD: Nicotinamide ribonucleotide phosphohydrolase | H2O + NMN => Phosphate + N Ribosylnicotinamide C11H15N2O5 | cytosol | 3.1.3.5 | WP_061937555.1 | -
NICRNS: Nicotinate D-ribonucleotide synthase (ATP) | ATP + Nicotinate D-ribonucleoside => ADP + H+ + Nicotinate D-ribonucleotide | cytosol | 2.7.1.173 | WP_061937555.1 | -
NT5C: 5'-nucleotidase | H2O + Nicotinate D-ribonucleotide => Phosphate + Nicotinate D-ribonucleoside | cytosol | 3.1.3.5 | - | -

Genes: WP_061939346.1, WP_061943458.1, WP_061937555.1, WP_061941025.1